L-lysine biosynthesis via DAP pathway in Thermobispora bispora DSM 43833

Class: Amino-acid biosynthesis. Proteins placed by automatic annotation (unreviewed entries).

Sub-pathway: (S)-tetrahydrodipicolinate from L-aspartate
Step 1 of 4: aspartate kinase (EC 2.7.2.4). Genes: Tbis_3528 (D6YAG3)
  L-aspartate + ATP = 4-phospho-L-aspartate + ADP [RHEA:23776]
Step 2 of 4: aspartate-semialdehyde dehydrogenase (EC 1.2.1.11). Genes: asd (Tbis_3527, D6YAG2)
  L-aspartate 4-semialdehyde + phosphate + NADP(+) = 4-phospho-L-aspartate + NADPH + H(+) [RHEA:24284]
Step 3 of 4: 4-hydroxy-tetrahydrodipicolinate synthase (EC 4.3.3.7). Genes: dapA (Tbis_1080, D6Y7Y3)
  L-aspartate 4-semialdehyde + pyruvate = (2S,4S)-4-hydroxy-2,3,4,5-tetrahydrodipicolinate + H2O + H(+) [RHEA:34171]
Step 4 of 4: 4-hydroxy-tetrahydrodipicolinate reductase (EC 1.17.1.8). Genes: dapB (Tbis_1070, D6Y7X3)
  (S)-2,3,4,5-tetrahydrodipicolinate + NADP(+) + H2O = (2S,4S)-4-hydroxy-2,3,4,5-tetrahydrodipicolinate + NADPH + H(+) [RHEA:35331]
  (S)-2,3,4,5-tetrahydrodipicolinate + NAD(+) + H2O = (2S,4S)-4-hydroxy-2,3,4,5-tetrahydrodipicolinate + NADH + H(+) [RHEA:35323]

Sub-pathway: LL-2,6-diaminopimelate from (S)-tetrahydrodipicolinate (succinylase route)
Step 1 of 3: 2,3,4,5-tetrahydropyridine-2,6-dicarboxylate N-succinyltransferase (EC 2.3.1.117). Genes: dapD (Tbis_2652, D6Y5F8)
  (S)-2,3,4,5-tetrahydrodipicolinate + succinyl-CoA + H2O = (S)-2-succinylamino-6-oxoheptanedioate + CoA [RHEA:17325]

Sub-pathway: DL-2,6-diaminopimelate from LL-2,6-diaminopimelate
Step 1 of 1: diaminopimelate epimerase (EC 5.1.1.7). Genes: dapF (Tbis_1131, D6Y834)
  (2S,6S)-2,6-diaminopimelate = meso-2,6-diaminopimelate [RHEA:15393]

Sub-pathway: L-lysine from DL-2,6-diaminopimelate
Step 1 of 1: diaminopimelate decarboxylase (EC 4.1.1.20). Genes: lysA (Tbis_0878, D6Y6N0)
  meso-2,6-diaminopimelate + H(+) = L-lysine + CO2 [RHEA:15101]
